Organism: Maritalea myrionectae HL2708#5, genome GCF_003433515.1 (Alphaproteobacteria); 2 of 2 orthologous groups of one pathway present.

- AdhE, Succinate-semialdehyde dehydrogenase (COG1012; EC 1.2.1.16): MXMO3_RS00285 (WP_117394560.1, 504 aa), MXMO3_RS00380 (WP_117394574.1, 499 aa), MXMO3_RS00695 (WP_027835693.1, 506 aa), MXMO3_RS04845 (WP_117395137.1, 476 aa), MXMO3_RS05040 (WP_117395160.1, 495 aa), MXMO3_RS05205 (WP_117395182.1, 460 aa), MXMO3_RS06595 (WP_027834527.1, 505 aa), MXMO3_RS10920 (WP_117395884.1, 477 aa), MXMO3_RS11575 (WP_117395966.1, 499 aa), MXMO3_RS11700 (WP_117395983.1, 505 aa), MXMO3_RS12675 (WP_117396116.1, 476 aa), MXMO3_RS12745 (WP_117396120.1, 496 aa), MXMO3_RS14350 (WP_117396312.1, 484 aa), MXMO3_RS15460 (WP_117396864.1, 789 aa), MXMO3_RS15710 (WP_117396484.1, 679 aa), MXMO3_RS15995 (WP_117396523.1, 484 aa), MXMO3_RS16690 (WP_117396622.1, 498 aa)
  (1) succinate semialdehyde + NADP(+) + H2O = succinate + NADPH + 2 H(+). (2) succinate semialdehyde + NAD(+) + H2O = succinate + NADH + 2 H(+)
- PutA, Proline dehydrogenase (COG0506; EC 1.5.5.2): MXMO3_RS01595 (WP_117394726.1, 1187 aa)
  L-proline + a quinone = (S)-1-pyrroline-5-carboxylate + a quinol + H(+)

Pathway or system: Proline degradation.
